KBase model GCF_001412615.1: Nicotinate and nicotinamide metabolism
Organism: Pyrodictium delaneyi
12 reactions and 10 genes.
The model file names no subsystems; reactions are grouped by the subsystem or pathway that their identifiers have in BiGG, VMH, KEGG or MetaCyc, so a group may be only a fragment of its pathway.

1. L-aspartate:NAD+ oxidoreductase (deaminating), EC 1.4.1.21
   NAD + L-Aspartate → NADH + 2 H+ + Iminoaspartate  (cytosol)
   Genes: nadX [Pyrde_RS04165]

2. glycerone phosphate:iminosuccinate alkyltransferase (cyclizing), EC 2.5.1.72
   Glycerone-phosphate + Iminoaspartate → 2 H2O + Phosphate + Quinolinate  (cytosol)
   Genes: nadA [Pyrde_RS01385]

3. Nicotinate-nucleotide:pyrophosphate phosphoribosyltransferase (carboxylating), EC 2.4.2.19
   H+ + PRPP + Quinolinate → CO2 + PPi + Nicotinate ribonucleotide  (cytosol)
   Genes: nadC [Pyrde_RS04170]

4. Nicotinate D-ribonucleotide:diphosphate phosphoribosyltransferase, EC 2.4.2.11
   PPi + Nicotinate ribonucleotide ⇌ PRPP + Niacin  (cytosol)
   Genes: Pyrde_RS06015

5. Nicotinate D-ribonucleoside:orthophosphate ribosyltransferase, EC 2.4.2.1
   Phosphate + Nicotinate D-ribonucleoside ⇌ H+ + Niacin + Ribose 1-phosphate  (cytosol)
   Genes: Pyrde_RS08380

6. N-Ribosylnicotinamide:orthophosphate ribosyltransferase, EC 2.4.2.1
   Phosphate + N-Ribosylnicotinamide ⇌ H+ + Nicotinamide + Ribose 1-phosphate  (cytosol)
   Genes: Pyrde_RS08380 or Pyrde_RS04920

7. Nicotinamide amidohydrolase, EC 3.5.1.19, 3.5.1.4
   H2O + Nicotinamide → NH3 + Niacin  (cytosol)
   Genes: Pyrde_RS03100

8. ATP:nicotinamide-nucleotide adenylyltransferase, EC 2.7.7.1, 2.7.7.18
   ATP + Nicotinate ribonucleotide → PPi + Deamido-NAD  (cytosol)

9. deamido-NAD+:ammonia ligase (AMP-forming), EC 6.3.1.5, 6.3.5.1
   ATP + NH3 + Deamido-NAD → NAD + PPi + AMP + 2 H+  (cytosol)
   Genes: Pyrde_RS08430

10. ATP:nicotinamide-nucleotide adenylyltransferase, EC 2.7.7.1, 2.7.7.18
   ATP + Nicotinamide ribonucleotide ⇌ NAD + PPi  (cytosol)
   Genes: Pyrde_RS02445 and Pyrde_RS05655

11. L-aspartate:NADP+ oxidoreductase (deaminating), EC 1.4.1.21
   NADP + L-Aspartate → NADPH + 2 H+ + Iminoaspartate  (cytosol)
   Genes: nadX [Pyrde_RS04165]

12. ATP:NAD+ 2'-phosphotransferase, EC 2.7.1.23
   ATP + NAD → NADP + ADP + H+  (cytosol)